A KEGG organism pathway
Organism: Candidatus Velamenicoccus archaeovorus (Prokaryotes > Bacteria > Omnitrophota > Velamenicoccus)
Derived from the reference map by orthology, which does not show that the pathway is active here.
Only part of this genome's gene assignments is listed here.

Reaction sequence 1 (genes listed for only part of it):
1) Pyruvate => (R)-2-Methylmalate. Reaction R07399.
2) (R)-2-Methylmalate <=> 2-Methylmaleate. (R)-2-Methylmalate <=> 2-Methylmaleate + H2O (R03896, EC 4.2.1.35). Catalysed by 3-isopropylmalate/(R)-2-methylmalate dehydratase large subunit: BU251_03240, BU251_05390; 3-isopropylmalate/(R)-2-methylmalate dehydratase small subunit: BU251_03250, leuD (BU251_05385).
3) 2-Methylmaleate <=> D-erythro-3-Methylmalate. 2-Methylmaleate + H2O <=> D-erythro-3-Methylmalate (R03898, EC 4.2.1.35). Catalysed by 3-isopropylmalate/(R)-2-methylmalate dehydratase large subunit: BU251_03240, BU251_05390; 3-isopropylmalate/(R)-2-methylmalate dehydratase small subunit: BU251_03250, leuD.
4) D-erythro-3-Methylmalate <=> 2-Oxobutanoate. 2-Oxobutanoate + CO2 + NADH + H+ <=> D-erythro-3-Methylmalate + NAD+ (R00994, EC 1.1.1.85). Catalysed by 3-isopropylmalate dehydrogenase: BU251_05380.

Further reactions:
Pyruvate => (S)-2-Acetolactate. (S)-2-Acetolactate + CO2 <=> 2 Pyruvate (R00226, EC 2.2.1.6). Catalysed by acetolactate synthase I/II/III large subunit: BU251_00920; acetolactate synthase I/III small subunit: BU251_00925.

The pathway described above: C5-Branched dibasic acid metabolism - Candidatus Velamenicoccus archaeovorus
KEGG pathway vai00660
Class: Metabolism > Carbohydrate metabolism
